1,4-dihydroxy-2-naphthoate biosynthesis in Mesobacillus boroniphilus JCM 21738

Class: Quinol/quinone metabolism. Proteins placed by automatic annotation (unreviewed entries).

Sub-pathway: 1,4-dihydroxy-2-naphthoate from chorismate
Step 1 of 7: isochorismate synthase (EC 5.4.4.2). Genes: menF (JCM21738_2988, W4RNX3)
  chorismate = isochorismate [RHEA:18985]
Step 3 of 7: 2-succinyl-6-hydroxy-2,4-cyclohexadiene-1-carboxylate synthase (EC 4.2.99.20). Genes: menH (JCM21738_2985, W4RPS5)
  5-enolpyruvoyl-6-hydroxy-2-succinyl-cyclohex-3-ene-1-carboxylate = (1R,6R)-6-hydroxy-2-succinyl-cyclohexa-2,4-diene-1-carboxylate + pyruvate [RHEA:25597]
Step 4 of 7: o-succinylbenzoate synthase (EC 4.2.1.113). Genes: menC (JCM21738_2981, W4RQG3)
  (1R,6R)-6-hydroxy-2-succinyl-cyclohexa-2,4-diene-1-carboxylate = 2-succinylbenzoate + H2O [RHEA:10196]
Step 5 of 7: o-succinylbenzoate--CoA ligase (EC 6.2.1.26). Genes: menE (JCM21738_2982, W4RR83)
  2-succinylbenzoate + ATP + CoA = 2-succinylbenzoyl-CoA + AMP + diphosphate [RHEA:17009]
Step 6 of 7: 1,4-dihydroxy-2-naphthoyl-CoA synthase (EC 4.1.3.36). Genes: menB (JCM21738_2984, W4RP76)
  2-succinylbenzoyl-CoA + H(+) = 1,4-dihydroxy-2-naphthoyl-CoA + H2O [RHEA:26562]
